Organism: Desulfoglaeba alkanexedens ALDC. Proteins placed by automatic annotation (unreviewed entries).

Sub-pathway: menaquinol from 1,4-dihydroxy-2-naphthoate
Step 2 of 2: demethylmenaquinone methyltransferase (EC 2.1.1.163). Genes: ubiE (FDQ92_04320, A0A4P8L135)
  a 2-demethylmenaquinol + S-adenosyl-L-methionine = a menaquinol + S-adenosyl-L-homocysteine + H(+) [RHEA:42640]

Not placed at a step:
Member: aminodeoxyfutalosine synthase (EC 2.5.1.120). Genes: mqnE (FDQ92_08525, A0A4P8L2X8)
  3-[(1-carboxyvinyl)-oxy]benzoate + S-adenosyl-L-methionine + H2O = 6-amino-6-deoxyfutalosine + hydrogencarbonate + L-methionine + H(+) [RHEA:33075]
Member: cyclic dehypoxanthinyl futalosine synthase (EC 1.21.98.1). Genes: mqnC (FDQ92_08520, A0A4P8L2X6)
  dehypoxanthine futalosine + S-adenosyl-L-methionine = cyclic dehypoxanthinylfutalosinate + 5'-deoxyadenosine + L-methionine + H(+) [RHEA:33083]
Member: 5,8-dihydroxy-2-naphthoate synthase (EC 4.1.99.29). Genes: mqnD (FDQ92_05885, A0A4V1ERI4)
  cyclic dehypoxanthinylfutalosinate = 1,4-dihydroxy-6-naphthoate + dihydroxyacetone [RHEA:33087]
Member: chorismate dehydratase (EC 4.2.1.151). Genes: mqnA (FDQ92_08510, A0A4P8L6E4)
  chorismate = 3-[(1-carboxyvinyl)-oxy]benzoate + H2O [RHEA:40051]

Pathway: menaquinone biosynthesis (quinol/quinone metabolism) in Desulfoglaeba alkanexedens ALDC.
